Carbohydrate-active enzymes of one genome, by CAZy family (locus or protein name [GenBank protein]).
Glycoside Hydrolases (GH) in 14 proteins; GlycosylTransferases (GT) in 21 proteins; Carbohydrate Esterases (CE) in 3 proteins; Carbohydrate-Binding Modules (CBM) in 2 proteins

GH1 (1): V4943_10520 [WVY28247.1]
GH2 (2): V4943_11500 [WVY28196.1]; V4943_11510 [WVY28198.1]
GH13 (3): V4943_00540 [WVY27223.1]; V4943_06130 [WVY26360.1]; V4943_06550 [WVY26441.1]
GH23 (1): V4943_05665 [WVY26274.1]
GH31 (1): V4943_11505 [WVY28197.1]
GH36 (1): V4943_10675 [WVY28273.1]
GH57 (2): V4943_07875 [WVY26684.1]; V4943_09420 [WVY26967.1]
GH63 (1): V4943_03155 [WVY27713.1]
GH77 (1): V4943_04595 (MalQ) [WVY27985.1]
GH130 (1): V4943_00700 [WVY27252.1]
GT2 (5): V4943_10620 [WVY28265.1]; V4943_02705 [WVY27630.1]; V4943_02715 [WVY27632.1]; V4943_02580 [WVY27608.1]; V4943_01450 [WVY27393.1]
GT4 (7): V4943_02710 [WVY27631.1]; V4943_07095 [WVY26541.1]; V4943_02725 [WVY27634.1]; V4943_01435 [WVY27391.1]; V4943_07105 [WVY26543.1]; V4943_01455 [WVY27394.1]; V4943_03830 (BshA) [WVY27840.1]
GT5 (1): V4943_10225 [WVY27114.1]
GT26 (1): V4943_00260 [WVY27171.1]
GT28 (1): V4943_03705 (MurG) [WVY27816.1]
GT35 (1): V4943_04145 (GlgP) [WVY27903.1]
GT51 (1): V4943_04200 [WVY28062.1]
GT55 (1): V4943_03025 (MpgS) [WVY27688.1]
GT119 (2): V4943_03700 [WVY27815.1]; V4943_04495 (RodA) [WVY27966.1]
GT121 (1): V4943_09465 [WVY26976.1]
CE4 (1): V4943_02695 [WVY27628.1]
CE9 (1): V4943_10410 (NagA) [WVY28230.1]
CE14 (1): V4943_04300 (Bshb1) [WVY27930.1]
CBM50+CBM50 (1): V4943_08840 [WVY26859.1]
CBM50+CBM50+CBM50 (1): V4943_01815 [WVY27463.1]

Together, these records describe Thermus thermophilus HB27_delta_csm3.